Organism: Alloscardovia theropitheci. Proteins placed by automatic annotation (unreviewed entries).

Sub-pathway: chorismate from D-erythrose 4-phosphate and phosphoenolpyruvate
Step 1 of 7: 3-deoxy-7-phosphoheptulonate synthase (EC 2.5.1.54). Genes: EJ419_07085 (A0A4R0QUU5), EJ419_07080 (A0A4R0QZ43)
  D-erythrose 4-phosphate + phosphoenolpyruvate + H2O = 7-phospho-2-dehydro-3-deoxy-D-arabino-heptonate + phosphate [RHEA:14717]
Step 2 of 7: 3-dehydroquinate synthase (EC 4.2.3.4); shikimate kinase (EC 2.7.1.71). Genes: aroK (EJ419_00210, A0A4R0QRR7)
  7-phospho-2-dehydro-3-deoxy-D-arabino-heptonate = 3-dehydroquinate + phosphate [RHEA:21968]
  shikimate + ATP = 3-phosphoshikimate + ADP + H(+) [RHEA:13121]
Step 3 of 7: 3-dehydroquinate dehydratase (EC 4.2.1.10). Genes: aroQ (EJ419_00215, A0A4R0QUK3)
  3-dehydroquinate = 3-dehydroshikimate + H2O [RHEA:21096]
Step 4 of 7: shikimate dehydrogenase (NADP(+)) (EC 1.1.1.25). Genes: EJ419_01265 (A0A4R0QYB9)
  shikimate + NADP(+) = 3-dehydroshikimate + NADPH + H(+) [RHEA:17737]
Step 6 of 7: 3-phosphoshikimate 1-carboxyvinyltransferase (EC 2.5.1.19). Genes: aroA (EJ419_01875, A0A4R0QU28)
  3-phosphoshikimate + phosphoenolpyruvate = 5-O-(1-carboxyvinyl)-3-phosphoshikimate + phosphate [RHEA:21256]
Step 7 of 7: chorismate synthase (EC 4.2.3.5). Genes: aroC (EJ419_00205, A0A4R0QRS7)
  5-O-(1-carboxyvinyl)-3-phosphoshikimate = chorismate + phosphate [RHEA:21020]

Pathway: chorismate biosynthesis (metabolic intermediate biosynthesis) in Alloscardovia theropitheci.
